# Tbc1d4
Organism: Mus musculus (translated from human by orthology)
Identifier: Q8BYJ6
Protein name: TBC1 domain family member 4

Regulation collected from pathway and interaction resources:
- Phosphorylation at Ser324 by Akt1 [NCI-PID, PhosphoSite, Reactome; PMID 11994271, 12637568, 15616009]; Sgk1 [PhosphoSite]; Rps6ka1 [PhosphoSite]
- Phosphorylation at Ser348 by Rps6ka1 [PhosphoSite, RLIMS-P; PMID 17617058]; Akt1 [PhosphoSite, Reactome]; Prkaa1 [PhosphoSite]; Sgk1 [PhosphoSite]
- Phosphorylation at Thr575 by Akt1 [PhosphoSite]; Sgk1 [PhosphoSite]; Rps6ka1 [PhosphoSite]
- Phosphorylation at Ser577 by Akt1 [NCI-PID, PhosphoSite, Reactome; PMID 11994271, 12637568, 15616009]; Prkaa1 [PhosphoSite]; Sgk1 [PhosphoSite]; Rps6ka1 [PhosphoSite]
- Phosphorylation at Ser595 by Akt1 [NCI-PID, PhosphoSite, Reactome, dbPTM; PMID 11994271, 12637568, 15616009, 16083285, 16964243, 17081983, 18220336, 18669648, 19413330, 19690332]; Sgk1 [KEA, PhosphoSite; PMID 17570479]; Prkaa1 [PhosphoSite]; Prkcz [PhosphoSite]; Chek1 [HPRD, PhosphoSite, phosphoELM]; Rps6ka1 [PhosphoSite]
- Phosphorylation at Thr649 by Akt1 [NCI-PID, PhosphoSite, REACH, Reactome, SIGNOR, dbPTM, phosphoELM; PMID 11994271, 12637568, 15616009, 16880201, 18771725]; Sgk1 [PhosphoSite]; Rps6ka1 [PhosphoSite]; Pdk1 [PhosphoSite, phosphoELM]
- Phosphorylation at Ser673 by Akt1 [PhosphoSite]; Sgk1 [PhosphoSite]; Rps6ka1 [PhosphoSite]
- Phosphorylation at Ser711 by Prkaa2 [PhosphoSite]; Prkaa1 [PhosphoSite]
- Phosphorylation at Ser758 by Sgk1 [PhosphoSite, RLIMS-P; PMID 17617058]; Akt1 [PhosphoSite, Reactome]; Rps6ka1 [PhosphoSite]
- Phosphorylation at Ser764 by Prkaa1 [PhosphoSite]